Organism: Rattus norvegicus (translated from human by orthology)

Regulation collected from pathway and interaction resources:
- Signalling regulators without a cited paper, each activates [this gene product]: Gnai1 [KEGG]
- Foxp3 regulates transcription of [this gene product] [HTRIdb; PMID 20554955]

Target: Mmp25
Identifier: A0A8I6ABC2